DUMP biosynthesis in Flavisolibacter tropicus

Class: Pyrimidine metabolism. Proteins placed by automatic annotation (unreviewed entries).

Sub-pathway: dUMP from dCTP (dUTP route)
Step 2 of 2: dUTP diphosphatase (EC 3.6.1.23). Genes: dut (SY85_11470, A0A172TVM8)
  dUTP + H2O = dUMP + diphosphate + H(+) [RHEA:10248]
